Glycosaminoglycan biosynthesis - chondroitin sulfate / dermatan sulfate in Drosophila grimshawi
Subsystem of Path2Models BMID000000141261, a genome-scale metabolic model of Drosophila grimshawi. It holds 7 reactions and 7 genes.
The model assigns no subsystems; reactions are grouped by the KEGG pathway of their KEGG reaction, so a group may be only a fragment of its pathway. Arrows are two-way because the pipeline did not curate directions.

- UDP + MNXM9291 ⇌ UDP-N-acetyl-alpha-D-galactosamine + MNXM9256 in the intracellular. MNXR59973_i (EC 2.4.1.175), encoded by Chsy [Dgri_GH11859] or Csgalnact [Dgri_GH21775] or Dgri_GH24548.
- UDP + MNXM9256 ⇌ UDP-alpha-D-glucuronate(3-) + MNXM9285 in the intracellular. MNXR59972_i (EC 2.4.1.226), encoded by Chsy [Dgri_GH11859] or Dgri_GH24548.
- UDP + MNXM9285 ⇌ UDP-N-acetyl-alpha-D-galactosamine + 3-beta-D-Glucuronosyl-3-beta-D-galactosyl-4-beta-D-galactosyl-O-beta-D-xylosylprotein in the intracellular. MNXR59970_i (EC 2.4.1.174), encoded by Csgalnact [Dgri_GH21775].
- UDP + 3-beta-D-Glucuronosyl-3-beta-D-galactosyl-4-beta-D-galactosyl-O-beta-D-xylosylprotein ⇌ 3-beta-D-Galactosyl-4-beta-D-galactosyl-O-beta-D-xylosylprotein + UDP-alpha-D-glucuronate(3-) in the intracellular. UDPglucuronate:3-beta-D-galactosyl-4-beta-D-galactosyl-O-beta-D-xylosylprotein D-glucuronosyltransferase (EC 2.4.1.135), encoded by GlcAT-I [Dgri_GH24148].
- UDP + 3-beta-D-Galactosyl-4-beta-D-galactosyl-O-beta-D-xylosylprotein ⇌ UDP-alpha-D-galactose + MNXM9277 in the intracellular. MNXR59969_i (EC 2.4.1.134), encoded by beta3GalTII [Dgri_GH13293].
- UDP + MNXM9277 ⇌ UDP-alpha-D-galactose + D-Xylosylprotein in the intracellular. MNXR59968_i (EC 2.4.1.133), encoded by beta4GalT7 [Dgri_GH22239].
- H(+) + UDP + D-Xylosylprotein ⇌ UDP-alpha-D-xylose + Protein serine in the intracellular. MNXR59967_i (EC 2.4.2.26), encoded by Dgri_GH16481.

Genes: GlcAT-I, Dgri_GH16481, beta4GalT7, Chsy, Csgalnact, Dgri_GH24548, beta3GalTII